MapMan bin: Nutrient uptake > metal homeostasis > copper
Species: Chara braunii
Database: MapMan bin assignment (PLAZA 5.0)
Identifier: 25.4.3
Parent bin: Nutrient uptake > metal homeostasis
Child terms with annotated genes: Nutrient uptake > metal homeostasis > copper > regulation (2); Nutrient uptake > metal homeostasis > copper > uptake transport (3)

Nutrient uptake > metal homeostasis > copper > regulation (2):
CBR_g36354, CBR_g4138

Nutrient uptake > metal homeostasis > copper > uptake transport (3):
CBR_g10988, CBR_g10993, CBR_g10995
